Glycine biosynthesis in Brucella grignonensis

Class: Amino-acid biosynthesis. Proteins placed by automatic annotation (unreviewed entries).

Sub-pathway: glycine from L-serine
Step 1 of 1: glycine hydroxymethyltransferase (EC 2.1.2.1). Genes: glyA (CEV33_2695, A0A256F2G6)
  (6R)-5,10-methylene-5,6,7,8-tetrahydrofolate + glycine + H2O = (6S)-5,6,7,8-tetrahydrofolate + L-serine [RHEA:15481]
